Methionine Metabolism in Micromonospora rosaria DSM 803
Subsystem of EMBL GEMs Micromonospora rosaria DSM 803, a genome-scale metabolic model of Micromonospora rosaria DSM 803. It holds 15 reactions and 16 genes.
The model file names no subsystems; reactions are grouped by the subsystem or pathway that their identifiers have in BiGG, VMH, KEGG or MetaCyc, so a group may be only a fragment of its pathway.

reaction | equation | compartment | EC | gene rule | PMID
Adenosylhomocysteinase | S-Adenosyl-L-homocysteine + H2O <=> Adenosine + L-Homocysteine | cytosol | 3.3.1.1 | WP_067365506.1 or WP_067365518.1 or WP_067365521.1 or WP_067370759.1 | -
Cystathionine beta synthase | L-Homocysteine + L-Serine => L-Cystathionine + H2O | cytosol | 4.2.1.22 | WP_067364602.1 | -
Cystathionine g lyase | L-Cystathionine + H2O => 2-Oxobutanoate + L-Cysteine + Ammonium | cytosol | 4.4.1.1 | WP_067372186.1 | -
Cystathionine b-lyase | L-Cystathionine + H2O => L-Homocysteine + Ammonium + Pyruvate | cytosol | 4.4.1.8 | WP_067360179.1 | -
Homocysteine S-methyltransferase | S-Adenosyl-L-methionine + L-Homocysteine => S-Adenosyl-L-homocysteine + H+ + L-Methionine | cytosol | 2.1.1.10 | WP_067363820.1 | -
S-adenosylhomocysteine nucleosidase | S-Adenosyl-L-homocysteine + H2O => Adenine + S-Ribosyl-L-homocysteine | cytosol | 3.2.2.9 | WP_067367750.1 | -
Cytosine 5 methyltransferase | S-Adenosyl-L-methionine + Cytosine <=> S-Adenosyl-L-homocysteine + H+ + 5-Methylcytosine | cytosol | 2.1.1.37 | - | -
Methionine adenosyltransferase | ATP + H2O + L-Methionine => S-Adenosyl-L-methionine + Phosphate + Diphosphate | cytosol | 2.5.1.6 | WP_067373929.1 | -
Methionine g lyase | H2O + L-Methionine => 2-Oxobutanoate + Ammonium + Methanethiol | cytosol | 4.4.1.11 | WP_067372186.1 | -
Methionine oxidation (spontaneous) | Hydrogen peroxide + L-Methionine => H2O + L-Methionine Sulfoxide | cytosol | - | none (spontaneous) | -
L-methionine-S-oxide reductase | L-Methionine Sulfoxide + Reduced thioredoxin => H2O + L-Methionine + Oxidized thioredoxin | cytosol | 1.8.4.14 | (WP_067359336.1 and WP_067364614.1) or (WP_067364614.1 and WP_067366564.1) | -
Methionine oxidation 2 (spontaneous) | Hydrogen peroxide + L-Methionine => H2O + L-methionine-R-sulfoxide | cytosol | - | none (spontaneous) | -
L-methionine-R-sulfoxide reductase | L-methionine-R-sulfoxide + Reduced thioredoxin => H2O + L-Methionine + Oxidized thioredoxin | cytosol | 1.8.4.14 | WP_067370509.1 | -
Methionine synthase | 5-Methyltetrahydrofolate + L-Homocysteine => H+ + L-Methionine + 5,6,7,8-Tetrahydrofolate | cytosol | 2.1.1.13 | WP_067363469.1 or WP_083978368.1 | -
METS | 5-Methyltetrahydrofolate + L-Homocysteine => L-Methionine + 5,6,7,8-Tetrahydrofolate | cytosol | 2.1.1.13 | WP_083978368.1 | -

Genes: WP_067365506.1, WP_067365518.1, WP_067365521.1, WP_067370759.1, WP_067367750.1, WP_067372186.1, WP_067360179.1, WP_067364602.1, WP_067363820.1, WP_067373929.1, WP_067363469.1, WP_083978368.1, WP_067359336.1, WP_067364614.1, WP_067366564.1, WP_067370509.1